Protein homeostasis > proteolysis > metallopeptidase activities > carboxypeptidase activities > M14-class carboxypeptidase (SOL)
Fragaria vesca, MapMan bin assignment (PLAZA 5.0)

Identifier: 19.4.5.7.2
Parent bin: Protein homeostasis > proteolysis > metallopeptidase activities > carboxypeptidase activities

Genes assigned to this bin (1):
- FvH4_2g13020
